Organism: Corythaeola cristata. Proteins placed by automatic annotation (unreviewed entries).

Member: 4-hydroxybenzoate polyprenyltransferase (EC 2.5.1.39). Genes: Ubiad1 (CORCRI_R06957, A0A851L794)
  menadiol + (2E,6E,10E)-geranylgeranyl diphosphate = menaquinol-4 + diphosphate [RHEA:74083]
  all-trans-decaprenyl diphosphate + 4-hydroxybenzoate = 4-hydroxy-3-(all-trans-decaprenyl)benzoate + diphosphate [RHEA:44564]

Pathway: menaquinone biosynthesis (quinol/quinone metabolism) in Corythaeola cristata.
